A KEGG organism pathway
Organism: Mixta gaviniae (Prokaryotes > Bacteria > Enterobacteria > Mixta)
Projected from a reference pathway through KEGG orthologs, so not all of it need apply to this organism.

[Reaction sequence 1]
1) L-Glutamine => Carbamoyl phosphate. 2 ATP + L-Glutamine + HCO3- + H2O <=> 2 ADP + Orthophosphate + L-Glutamate + Carbamoyl phosphate (R00575, EC 6.3.5.5). Catalysed by carbamoyl-phosphate synthase large subunit: carB (C2E15_04120); carbamoyl-phosphate synthase small subunit: C2E15_04115.
2) Carbamoyl phosphate => N-Carbamoyl-L-aspartate. Carbamoyl phosphate + L-Aspartate <=> Orthophosphate + N-Carbamoyl-L-aspartate (R01397, EC 2.1.3.2). Catalysed by aspartate carbamoyltransferase catalytic subunit: C2E15_02875; aspartate carbamoyltransferase regulatory subunit: C2E15_02870.
3) N-Carbamoyl-L-aspartate <=> (S)-Dihydroorotate. (S)-Dihydroorotate + H2O <=> N-Carbamoyl-L-aspartate (R01993, EC 3.5.2.3). Catalysed by dihydroorotase: C2E15_08170, C2E15_18425.
4) (S)-Dihydroorotate <=> Orotate. (S)-Dihydroorotate + Quinone <=> Orotate + Hydroquinone (R01868, EC 1.3.5.2). Catalysed by dihydroorotate dehydrogenase: C2E15_07770.
5) Orotate + 5-Phospho-alpha-D-ribose 1-diphosphate <=> Orotidine 5'-phosphate. Orotidine 5'-phosphate + Diphosphate <=> Orotate + 5-Phospho-alpha-D-ribose 1-diphosphate (R01870, EC 2.4.2.10). Catalysed by orotate phosphoribosyltransferase: C2E15_20885.
6) Orotidine 5'-phosphate => UMP. Orotidine 5'-phosphate <=> UMP + CO2 (R00965, EC 4.1.1.23). Catalysed by orotidine-5'-phosphate decarboxylase: C2E15_11240.

[Reaction sequence 2]
1) UDP => dUDP. dUDP + Thioredoxin disulfide + H2O <=> Thioredoxin + UDP (R02018, EC 1.17.4.1). Catalysed by ribonucleoside-diphosphate reductase alpha chain: C2E15_14325, C2E15_16440; ribonucleoside-diphosphate reductase beta chain: C2E15_14330, nrdF (C2E15_16445).
2) dUDP <=> dUTP. ATP + dUDP <=> ADP + dUTP (R02331, EC 2.7.4.6). Catalysed by nucleoside-diphosphate kinase: C2E15_15900.
3) dUTP => dUMP. dUTP + H2O <=> dUMP + Diphosphate (R02100, EC 3.6.1.23). Catalysed by dUTP diphosphatase: C2E15_20875.
4) dUMP => dTMP. dUMP + 5,10-Methylenetetrahydrofolate <=> Dihydrofolate + dTMP (R02101, EC 2.1.1.45). Catalysed by thymidylate synthase: C2E15_17035.
5) dTMP => dTDP. ATP + dTMP <=> ADP + dTDP (R02094, EC 2.7.4.9). Catalysed by dTMP kinase: C2E15_08340.
6) dTDP <=> dTTP. ATP + dTDP <=> ADP + dTTP (R02093, EC 2.7.4.6). Catalysed by nucleoside-diphosphate kinase: C2E15_15900.

[Reaction sequence 3]
1) UMP <=> UDP. ATP + UMP <=> ADP + UDP (R00158, EC 2.7.4.22). Catalysed by uridylate kinase: C2E15_04750.
2) UDP <=> UTP. ATP + UDP <=> ADP + UTP (R00156, EC 2.7.4.6). Catalysed by nucleoside-diphosphate kinase: C2E15_15900.
3) UTP => CTP. ATP + UTP + Ammonia <=> ADP + Orthophosphate + CTP (R00571, EC 6.3.4.2). Catalysed by CTP synthase: pyrG (C2E15_16835). Alternatively: ATP + UTP + L-Glutamine + H2O <=> ADP + Orthophosphate + CTP + L-Glutamate (R00573, EC 6.3.4.2). Catalysed by CTP synthase: pyrG.
4) CTP <=> CDP. ATP + CDP <=> ADP + CTP (R00570, EC 2.7.4.6). Catalysed by nucleoside-diphosphate kinase: C2E15_15900.

[Reaction sequence 4]
1) ADP => dADP. dADP + Thioredoxin disulfide + H2O <=> Thioredoxin + ADP (R02017, EC 1.17.4.1). Catalysed by ribonucleoside-diphosphate reductase alpha chain: C2E15_14325, C2E15_16440; ribonucleoside-diphosphate reductase beta chain: C2E15_14330, nrdF.
2) dADP => dATP. ATP + dADP <=> ADP + dATP (R01137, EC 2.7.4.6). Catalysed by nucleoside-diphosphate kinase: C2E15_15900.
3) New starting compound: GDP => dGDP. dGDP + Thioredoxin disulfide + H2O <=> GDP + Thioredoxin (R02019, EC 1.17.4.1). Catalysed by ribonucleoside-diphosphate reductase alpha chain: C2E15_14325, C2E15_16440; ribonucleoside-diphosphate reductase beta chain: C2E15_14330, nrdF.
4) dGDP => dGTP. ATP + dGDP <=> ADP + dGTP (R01857, EC 2.7.4.6). Catalysed by nucleoside-diphosphate kinase: C2E15_15900.
5) New starting compound: CDP => dCDP. dCDP + Thioredoxin disulfide + H2O <=> Thioredoxin + CDP (R02024, EC 1.17.4.1). Catalysed by ribonucleoside-diphosphate reductase alpha chain: C2E15_14325, C2E15_16440; ribonucleoside-diphosphate reductase beta chain: C2E15_14330, nrdF.
6) dCDP <=> dCTP. ATP + dCDP <=> ADP + dCTP (R02326, EC 2.7.4.6). Catalysed by nucleoside-diphosphate kinase: C2E15_15900.
7) New starting compound: UDP => dUDP. Reaction R02018 (C2E15_14325, C2E15_16440, C2E15_14330, nrdF), as in step 1 of reaction sequence 2.
8) dUDP <=> dUTP. Reaction R02331 (C2E15_15900), as in step 2 of reaction sequence 2.

[Reaction sequence 5]
1) Uracil => (Z)-3-Ureidoacrylate peracid. Uracil + Reduced FMN + Oxygen <=> (Z)-3-Ureidoacrylate peracid + FMN (R09936, EC 1.14.99.46). Catalysed by pyrimidine oxygenase: rutA (C2E15_07960); flavin reductase: rutF (C2E15_07940).
2) (Z)-3-Ureidoacrylate peracid => (Z)-3-Peroxyaminoacrylate. (Z)-3-Ureidoacrylate peracid + H2O <=> (Z)-3-Peroxyaminoacrylate + Carbamate (R09947, EC 3.5.1.110). Catalysed by ureidoacrylate peracid hydrolase: rutB (C2E15_07955).
3) (Z)-3-Peroxyaminoacrylate <=> Aminoacrylate (R09982). Catalysed by aminoacrylate peracid reductase: rutC (C2E15_07950).
4) Aminoacrylate => 3-Oxopropanoate. Aminoacrylate + H2O <=> 3-Oxopropanoate + Ammonia (R09983, EC 3.5.1.-). Catalysed by aminoacrylate hydrolase: rutD (C2E15_07945).
5) 3-Oxopropanoate => 3-Hydroxypropanoate. 3-Hydroxypropanoate + NADP+ <=> 3-Oxopropanoate + NADPH + H+ (R09289, EC 1.1.1.-). Catalysed by 3-hydroxypropanoate dehydrogenase: C2E15_00115; 3-hydroxy acid dehydrogenase / malonic semialdehyde reductase: C2E15_10195.

[Further reactions]
- Uracil => UMP. UMP + Diphosphate <=> Uracil + 5-Phospho-alpha-D-ribose 1-diphosphate (R00966, EC 2.4.2.9). Catalysed by uracil phosphoribosyltransferase: C2E15_15725.
- UMP => Uridine. UMP + H2O <=> Uridine + Orthophosphate (R00963, EC 3.1.3.5, 3.1.3.-). Catalysed by 5'/3'-nucleotidase: C2E15_16735; pyrimidine 5'-nucleotidase: C2E15_03500; 5'-nucleotidase / UDP-sugar diphosphatase: ushA (C2E15_06075).
- Uridine => UMP. ATP + Uridine <=> ADP + UMP (R00964, EC 2.7.1.48). Catalysed by uridine kinase: C2E15_13580.
- UMP => Uracil. UMP + H2O <=> Uracil + D-Ribose 5-phosphate (R12955, EC 3.2.2.10). Catalysed by pyrimidine/purine-5'-nucleotide nucleosidase: C2E15_16920.
- Uridine => UMP. UTP + Uridine <=> UDP + UMP (R00967). Catalysed by uridine kinase: C2E15_13580.
- Uridine => UMP. GTP + Uridine <=> GDP + UMP (R00968, EC 2.7.1.48). Catalysed by uridine kinase: C2E15_13580.
- Uridine => UMP. ITP + Uridine <=> IDP + UMP (R00970). Catalysed by uridine kinase: C2E15_13580.
- Uridine <=> Uracil. Uridine + Orthophosphate <=> Uracil + alpha-D-Ribose 1-phosphate (R01876, EC 2.4.2.2, 2.4.2.3). Catalysed by uridine phosphorylase: C2E15_20130; purine/pyrimidine-nucleoside phosphorylase: C2E15_05670.
- Uridine => UMP. dGTP + Uridine <=> dGDP + UMP (R01880). Catalysed by uridine kinase: C2E15_13580.
- Uridine => UMP. dTTP + Uridine <=> dTDP + UMP (R02097). Catalysed by uridine kinase: C2E15_13580.
- Uridine => UMP. dCTP + Uridine <=> dCDP + UMP (R02327). Catalysed by uridine kinase: C2E15_13580.
- Uridine => UMP. dUTP + Uridine <=> dUDP + UMP (R02332). Catalysed by uridine kinase: C2E15_13580.
- dUMP => dUDP. ATP + dUMP <=> ADP + dUDP (R02098, EC 2.7.4.9). Catalysed by dTMP kinase: C2E15_08340.
- dUMP => Deoxyuridine. dUMP + H2O <=> Deoxyuridine + Orthophosphate (R02102, EC 3.1.3.5, 3.1.3.89, 3.1.3.-). Catalysed by 5'/3'-nucleotidase: C2E15_16735; 5'-deoxynucleotidase: C2E15_14480; pyrimidine 5'-nucleotidase: C2E15_03500; 5'-nucleotidase / UDP-sugar diphosphatase: ushA.
- Deoxyuridine => dUMP. ATP + Deoxyuridine <=> ADP + dUMP (R02099, EC 2.7.1.21). Catalysed by thymidine kinase: C2E15_11450.
- Deoxyuridine <=> Uracil. Deoxyuridine + Orthophosphate <=> Uracil + 2-Deoxy-D-ribose 1-phosphate (R02484, EC 2.4.2.3, 2.4.2.4). Catalysed by uridine phosphorylase: C2E15_20130; thymidine phosphorylase: deoA (C2E15_03910).
- dTMP => Thymidine. dTMP + H2O <=> Thymidine + Orthophosphate (R01569, EC 3.1.3.5, 3.1.3.89, 3.1.3.-). Catalysed by 5'/3'-nucleotidase: C2E15_16735; 5'-deoxynucleotidase: C2E15_14480; pyrimidine 5'-nucleotidase: C2E15_03500; 5'-nucleotidase / UDP-sugar diphosphatase: ushA.
- Thymidine => dTMP. ATP + Thymidine <=> ADP + dTMP (R01567, EC 2.7.1.21). Catalysed by thymidine kinase: C2E15_11450.
- dTMP => Thymine. dTMP + H2O <=> Thymine + 2-Deoxy-D-ribose 1-phosphate (R12956, EC 3.2.2.10). Catalysed by pyrimidine/purine-5'-nucleotide nucleosidase: C2E15_16920.
- Thymidine <=> Thymine + 2-Deoxy-D-ribose 1-phosphate. Thymidine + Orthophosphate <=> Thymine + 2-Deoxy-D-ribose 1-phosphate (R01570, EC 2.4.2.2, 2.4.2.4). Catalysed by thymidine phosphorylase: deoA; purine/pyrimidine-nucleoside phosphorylase: C2E15_05670.
- dTTP => dTMP. dTTP + H2O <=> dTMP + Diphosphate (R11323, EC 3.6.1.9, 3.6.1.-). Catalysed by nucleoside triphosphate diphosphatase: C2E15_16840; nucleoside triphosphate pyrophosphatase: C2E15_02420.
- Ureidoacrylate => Aminoacrylate + Carbamate. Ureidoacrylate + H2O <=> Aminoacrylate + Carbamate (R09980, EC 3.5.1.110). Catalysed by ureidoacrylate peracid hydrolase: rutB.
- UTP => UMP. UTP + H2O <=> UMP + Diphosphate (R00662, EC 3.6.1.9, 3.6.1.-). Catalysed by nucleoside triphosphate diphosphatase: C2E15_16840; nucleoside triphosphate pyrophosphatase: C2E15_02420; UTP pyrophosphatase: C2E15_18275.
- UTP => dUTP. UTP + Formate <=> dUTP + CO2 + H2O (R11635, EC 1.1.98.6). Catalysed by ribonucleoside-triphosphate reductase (formate): C2E15_02850.
- CTP => CMP. CTP + H2O <=> CMP + Diphosphate (R00515, EC 3.6.1.9, 3.6.1.-). Catalysed by nucleoside triphosphate diphosphatase: C2E15_16840; nucleoside triphosphate pyrophosphatase: C2E15_02420.
- CMP => Cytosine. CMP + H2O <=> Cytosine + D-Ribose 5-phosphate (R00510, EC 3.2.2.10). Catalysed by pyrimidine/purine-5'-nucleotide nucleosidase: C2E15_16920.
- Cytosine => Uracil. Cytosine + H2O <=> Uracil + Ammonia (R00974, EC 3.5.4.1). Catalysed by cytosine/creatinine deaminase: C2E15_01870.
- Cytosine <=> Cytidine. Cytidine + Orthophosphate <=> Cytosine + alpha-D-Ribose 1-phosphate (R02296, EC 2.4.2.2). Catalysed by purine/pyrimidine-nucleoside phosphorylase: C2E15_05670.
- Cytidine => CMP. ATP + Cytidine <=> ADP + CMP (R00513, EC 2.7.1.48). Catalysed by uridine kinase: C2E15_13580.
- CMP => Cytidine. CMP + H2O <=> Cytidine + Orthophosphate (R00511, EC 3.1.3.5, 3.1.3.-). Catalysed by 5'/3'-nucleotidase: C2E15_16735; pyrimidine 5'-nucleotidase: C2E15_03500; 5'-nucleotidase / UDP-sugar diphosphatase: ushA.
- Cytidine => CMP. UTP + Cytidine <=> UDP + CMP (R00516). Catalysed by uridine kinase: C2E15_13580.
- CMP <=> CDP. ATP + CMP <=> ADP + CDP (R00512, EC 2.7.4.25). Catalysed by CMP/dCMP kinase: C2E15_07635.
- dCMP => Deoxycytidine. dCMP + H2O <=> Deoxycytidine + Orthophosphate (R01664, EC 3.1.3.5, 3.1.3.89, 3.1.3.-). Catalysed by 5'/3'-nucleotidase: C2E15_16735; 5'-deoxynucleotidase: C2E15_14480; pyrimidine 5'-nucleotidase: C2E15_03500; 5'-nucleotidase / UDP-sugar diphosphatase: ushA.
- dCMP <=> dCDP. ATP + dCMP <=> ADP + dCDP (R01665, EC 2.7.4.25). Catalysed by CMP/dCMP kinase: C2E15_07635.
- 2'-Deoxy-5-hydroxymethylcytidine-5'-diphosphate => 2'-Deoxy-5-hydroxymethylcytidine-5'-triphosphate. 2'-Deoxy-5-hydroxymethylcytidine-5'-diphosphate + ATP <=> 2'-Deoxy-5-hydroxymethylcytidine-5'-triphosphate + ADP (R00139, EC 2.7.4.6). Catalysed by nucleoside-diphosphate kinase: C2E15_15900.
- Deoxycytidine => Deoxyuridine. Deoxycytidine + H2O <=> Deoxyuridine + Ammonia (R02485, EC 3.5.4.5). Catalysed by cytidine deaminase: C2E15_13860.
- dCTP => dUTP. dCTP + H2O <=> dUTP + Ammonia (R02325, EC 3.5.4.13). Catalysed by dCTP deaminase: C2E15_13575.
- Cytidine => CMP. GTP + Cytidine <=> GDP + CMP (R00517, EC 2.7.1.48). Catalysed by uridine kinase: C2E15_13580.
- Cytidine => CMP. dATP + Cytidine <=> dADP + CMP (R01548). Catalysed by uridine kinase: C2E15_13580.
- Cytidine => Uridine. Cytidine + H2O <=> Uridine + Ammonia (R01878, EC 3.5.4.5). Catalysed by cytidine deaminase: C2E15_13860.
- Cytidine => CMP. dGTP + Cytidine <=> dGDP + CMP (R02091). Catalysed by uridine kinase: C2E15_13580.
- Cytidine => CMP. dCTP + Cytidine <=> dCDP + CMP (R02371). Catalysed by uridine kinase: C2E15_13580.
- Cytidine => CMP. dUTP + Cytidine <=> dUDP + CMP (R02372). Catalysed by uridine kinase: C2E15_13580.
- CTP => dCTP. CTP + Formate <=> dCTP + CO2 + H2O (R11636, EC 1.1.98.6). Catalysed by ribonucleoside-triphosphate reductase (formate): C2E15_02850.
- 5-Methylcytosine => Thymine. 5-Methylcytosine + H2O <=> Thymine + Ammonia (R01411, EC 3.5.4.1). Catalysed by cytosine/creatinine deaminase: C2E15_01870.
- 2',3'-Cyclic UMP => 3'-UMP. 2',3'-Cyclic UMP + H2O <=> 3'-UMP (R03538, EC 3.1.4.16). Catalysed by 2',3'-cyclic-nucleotide 2'-phosphodiesterase / 3'-nucleotidase: cpdB (C2E15_18520).
- 3'-UMP => Uridine. 3'-UMP + H2O <=> Uridine + Orthophosphate (R01877, EC 3.1.3.6). Catalysed by 2',3'-cyclic-nucleotide 2'-phosphodiesterase / 3'-nucleotidase: cpdB; 5'/3'-nucleotidase: C2E15_16735.
- 2',3'-Cyclic CMP => 3'-CMP. 2',3'-Cyclic CMP + H2O <=> 3'-CMP (R03929, EC 3.1.4.16). Catalysed by 2',3'-cyclic-nucleotide 2'-phosphodiesterase / 3'-nucleotidase: cpdB.
- 3'-CMP => Cytidine. 3'-CMP + H2O <=> Cytidine + Orthophosphate (R02370, EC 3.1.3.6). Catalysed by 2',3'-cyclic-nucleotide 2'-phosphodiesterase / 3'-nucleotidase: cpdB; 5'/3'-nucleotidase: C2E15_16735.

Name of this pathway: Pyrimidine metabolism - Mixta gaviniae
KEGG pathway pgz00240
Class: Metabolism > Nucleotide metabolism

[Modules complete in this genome]
- De novo pyrimidine biosynthesis, glutamine (+ PRPP) => UMP (M00051)
- Pyrimidine ribonucleotide biosynthesis, UMP => UDP/UTP,CDP/CTP (M00052)
- Deoxyribonucleotide biosynthesis, ADP/GDP/CDP/UDP => dATP/dGTP/dCTP/dUTP (M00053)
- Pyrimidine deoxyribonucleotide biosynthesis, UDP => dTTP (M00938)
- Pyrimidine degradation, uracil => 3-hydroxypropanoate (M00939)
